ADP-L-glycero-beta-D-manno-heptose biosynthesis in Paraburkholderia bannensis

Class: Nucleotide-sugar biosynthesis. Proteins placed by automatic annotation (unreviewed entries).

Sub-pathway: ADP-L-glycero-beta-D-manno-heptose from D-glycero-beta-D-manno-heptose 7-phosphate
Step 4 of 4: ADP-glyceromanno-heptose 6-epimerase (EC 5.1.3.20). Genes: hldD (F4827_000200, A0A7W9TRW6), hldD (F4827_002881, A0A7W9TX59)
  ADP-D-glycero-beta-D-manno-heptose = ADP-L-glycero-beta-D-manno-heptose [RHEA:17577]
